MapMan bin: Protein modification > cysteine disulfide formation > endoplasmic reticulum > protein disulfide isomerase (PDI-S)
Species: Brassica rapa
Database: MapMan bin assignment (PLAZA 5.0)
Identifier: 18.12.1.6
Parent bin: Protein modification > cysteine disulfide formation > endoplasmic reticulum

Genes assigned to this bin (2):
- BraA03t11815Z
- BraA05t19044Z
